# Chromatin organisation > post-translational histone modification > histone deacetylation

Organism: Oryza brachyantha
Source: MapMan bin assignment (PLAZA 5.0)

Chromatin organisation > post-translational histone modification > histone deacetylation > HD1 histone deacetylase family (19):
LOC102700148, LOC102701126, LOC102703701, LOC102704710, LOC102711553, LOC102712776, LOC102713922, LOC102715594, LOC102717302, LOC102718142, LOC102719099, LOC102721865, LOC102722667, OB01G30550, OB05G25730, OB05G25900, OB05G25920, OB06G26590, OB07G20200

Chromatin organisation > post-translational histone modification > histone deacetylation > HD2 histone deacetylase (2):
LOC102703866, LOC102702627

Chromatin organisation > post-translational histone modification > histone deacetylation > SIRTUIN histone deacetylase (2):
- LOC102719063 (NAD-dependent protein deacylase SRT2)
- LOC102713539 (NAD-dependent protein deacetylase SRT1)

Identifier: 12.3.2
Parent bin: Chromatin organisation > post-translational histone modification
Child terms with annotated genes: Chromatin organisation > post-translational histone modification > histone deacetylation > HD1 histone deacetylase family (19); Chromatin organisation > post-translational histone modification > histone deacetylation > HD2 histone deacetylase (2); Chromatin organisation > post-translational histone modification > histone deacetylation > SIRTUIN histone deacetylase (2)
